Tetrahydrofolate biosynthesis in Rubinisphaera brasiliensis DSM 5305

Class: Cofactor biosynthesis. Proteins placed by automatic annotation (unreviewed entries).

Sub-pathway: 7,8-dihydrofolate from 2-amino-4-hydroxy-6-hydroxymethyl-7,8-dihydropteridine diphosphate and 4-aminobenzoate
Step 1 of 2: dihydropteroate synthase (EC 2.5.1.15). Genes: Plabr_0523 (F0SSZ5)
  (7,8-dihydropterin-6-yl)methyl diphosphate + 4-aminobenzoate = 7,8-dihydropteroate + diphosphate [RHEA:19949]

Not placed at a step:
Other members. Genes: Plabr_0779 (F0SGW8)
